# Cellular respiration > oxidative phosphorylation > cytochrome c reductase complex > component cytochrome b

Organism: Chenopodium quinoa
Source: MapMan bin assignment (MapMan store resource 546)

Genes assigned to this bin (1):
- yp_009561102.1

Identifier: 2.4.3.1
Parent bin: Cellular respiration > oxidative phosphorylation > cytochrome c reductase complex
